L-isoleucine degradation I

Organism: Zea mays Ky21
Source: MaizeGDB_E2P2_Ky21 E2P2 pathway table (computationally predicted pathway/genome database)

Identifier: ILEUDEG-PWY
Pathway class: L-isoleucine Degradation
Linked pathways: propanoyl-CoA -> propanoyl CoA degradation I
Evidence in the reference record: computational

Summary (from the reference record of this pathway):
In plants the branched-chain amino acids, leucine, isoleucine and valine, can be broken down. The end products of the catabolic pathways, acetyl-CoA, propionyl-CoA and acetoacetate, enter the TCA cycle to generate energy. The branched-chain amino acids promote their own degradations, but only during seed germination, senescence, or under sugar starvation. It suggests the degradation pathways provide alternative carbon sources for the plant during severe conditions. In addition, the branched-chain amino acids and their derived alpha-keto acids are cytotoxic. Thus the degradation pathways may be an important detoxification mechanism to prevent their build-up. Degradation of the three branched-chain amino acids shares the same enzymes for the initial steps. All the Arabidopsis enzymes for leucine degradation have been detected in mitochondria [PMID 14764908], suggesting a mitochondrial location of the pathway. A few later step enzymes for isoleucine and valine degradation were not detected in this organelle. Rather, they were found in peroxisomes. It is possible that the degradation of isoleucine and valine spans mitochondria and peroxisomes in Arabidopsis [PMID 14764908]. In some other plants including mung bean and sunflower, isolated peroxisomes can convert labeled branched-chain amino acids to propionyl- and acetyl-CoAs. It indicates peroxisomes could be the sole location of branched-chain amino acid degradation pathways in certain species [PMID 16666252, 16667190].

Reactions in order:
1. L-isoleucine + 2-oxoglutarate => L-glutamate + (3S)-3-methyl-2-oxopentanoate (EC 2.6.1.42; BRANCHED-CHAINAMINOTRANSFERILEU-RXN)
   enzyme: branched-chain-amino-acid transaminase, encoded by Zm00031ab009940, Zm00031ab018180, Zm00031ab023510, Zm00031ab076860, Zm00031ab420910
2. (3S)-3-methyl-2-oxopentanoate + NAD+ + coenzyme A <=> 2-methylbutanoyl-CoA + NADH + CO2 (EC 1.2.1.25; 2KETO-3METHYLVALERATE-RXN)
   no enzyme is linked to this step in the database
3. 2-methylbutanoyl-CoA + an oxidized electron-transfer flavoprotein + H+ => (E)-2-methylcrotonoyl-CoA + a reduced electron-transfer flavoprotein (EC 1.3.8.5; 2-METHYLACYL-COA-DEHYDROGENASE-RXN)
   no enzyme is linked to this step in the database
4. (E)-2-methylcrotonoyl-CoA + H2O => (2S,3S)-3-hydroxy-2-methylbutanoyl-CoA (EC 4.2.1.17; TIGLYLCOA-HYDROXY-RXN)
   enzyme: enoyl-CoA hydratase, encoded by Zm00031ab023660, Zm00031ab120150, Zm00031ab120190, Zm00031ab120260, Zm00031ab211610, Zm00031ab247190, Zm00031ab247240, Zm00031ab247250, Zm00031ab259830, Zm00031ab259840, Zm00031ab296850, Zm00031ab331530, Zm00031ab354270
5. NAD+ + (2S,3S)-3-hydroxy-2-methylbutanoyl-CoA => H+ + NADH + 2-methylacetoacetyl-CoA (EC 1.1.1.178; 1.1.1.178-RXN)
   no enzyme is linked to this step in the database
6. 2-methylacetoacetyl-CoA + coenzyme A <=> propanoyl-CoA + acetyl-CoA (EC 2.3.1.16; METHYLACETOACETYLCOATHIOL-RXN)
   enzyme: acetyl-CoA C-acyltransferase, encoded by Zm00031ab181980, Zm00031ab231470, Zm00031ab240390, Zm00031ab247330, Zm00031ab269830, Zm00031ab455420

Genes (24): Zm00031ab009940, Zm00031ab018180, Zm00031ab023510, Zm00031ab076860, Zm00031ab420910, Zm00031ab023660, Zm00031ab120150, Zm00031ab120190, Zm00031ab120260, Zm00031ab211610, Zm00031ab247190, Zm00031ab247240, Zm00031ab247250, Zm00031ab259830, Zm00031ab259840, Zm00031ab296850, Zm00031ab331530, Zm00031ab354270, Zm00031ab181980, Zm00031ab231470, Zm00031ab240390, Zm00031ab247330, Zm00031ab269830, Zm00031ab455420
